A KEGG organism pathway
Organism: Cavia porcellus (domestic guinea pig) (Eukaryotes > Animals > Mammals > Rodents)
Projected from a reference pathway through KEGG orthologs, so not all of it need apply to this organism.

Interactions and regulation (reference wiring, genes placed by orthology)
Key: -> activation, -| inhibition, => induced expression, =| repressed expression, --- binding, -+- dissociation, ..> indirect effect, -/- lost interaction, ... state change.
Acetylcholine -> Chrm1 group (Chrm1, Chrm2, Chrm3, Chrm4, Chrm5)
L-Adrenaline/L-Noradrenaline -> Adra1a group (Adra1a, Adra1b, Adra1d, Adra2a, Adra2b, Adra2c, Adrb1, Adrb2, Adrb3)
Dopamine -> Drd1 group (Drd1, Drd2, Drd3, Drd4, Drd5)
Ghrl -> Ghsr
Kiss1 -> Kiss1r
Pomc -> Mc2r/Mc3r/Mc4r
F2 group (F2, Plg, Gzma, 100379576 [PRSS1_2_3], 100733338 [CTSG], 100733619 [CTSG], 101788102 [CTSG], 100727037 [GZMA]) -> F2r group (F2r, F2rl1, F2rl2, F2rl3)
Uts2 -> Uts2r
Avp -> Avpr1a/Avpr1b/Avpr2
Anandamide/2-Arachidonoylglycerol -> Cnr1/Cnr2
2-Acetyl-1-alkyl-sn-glycero-3-phosphocholine -> Ptafr
Calcb group (Calcb, Adm, Iapp, 100715216 [CALC]) -> Calcr/Calcrl
Crh -> Crhr1/Crhr2
Calcitonin -> Calcr/Calcrl
Slurp1 group (Slurp1, Slurp2, Lypd6, Lypd6b, Lynx1) -> Chrna1 group (Chrna1, Chrna2, Chrna3, Chrna4, Chrna5, Chrna6, Chrna7, Chrna9, Chrna10, Chrnb1, Chrnb2, Chrnb3, Chrnb4, Chrnd, Chrne, Chrng, 100730761 [CHRNB2])
N-Acetylaspartylglutamate -> Grin1 group (Grin1, Grin2a, Grin2b, Grin2c, Grin2d, Grin3a, Grin3b)
4-Aminobutanoate -> Gabra2 group (Gabra2, Gabra6, Gabra4, Gabra1, Gabra3, Gabra5, Gabrb1, Gabrb2, Gabrb3, Gabrd, Gabre, Gabrg1, Gabrg2, Gabrg3, Gabrp, Gabrr3, Gabrr1, Gabrr2, Gabrq)
Acetylcholine -> Chrna1 group
Serotonin -> Htr1a group (Htr1a, Htr1e, Htr1d, Htr1f, Htr1b, Htr2a, Htr2b, Htr2c, Htr4, Htr5a, Htr6, Htr7, 100715649 [HTR5])
Histamine -> Hrh1 group (Hrh1, Hrh2, Hrh3, Hrh4)
Nmu -> Nmur1/Nmur2
Npff/Npvf -> Npffr1/Npffr2
Prlh -> Prlhr
Pmch -> Mchr1
Gnrh1/Gnrh2p -> Gnrhr
Trh -> Trhr/100729898 [TRHR]
Gcg -> Gcgr
Gcg -> Glp1r/Glp2r
ATP/UTP/ADP -> P2rx1 group (P2rx1, P2rx2, P2rx3, P2rx4, P2rx5, P2rx7, P2rx6)
L-Glutamate -> Gria1 group (Gria1, Gria2, Gria3, Gria4, Grik1, Grik2, Grik3, Grik4, Grik5, Grid1, Grid2, Grin1, Grin2a, Grin2b, Grin2c, Grin2d, Grin3a, Grin3b)
L-Aspartate -> Gria1 group
L-Cysteate -> Gria1 group
L-Homocysteic acid -> Gria1 group
Apela -> Aplnr
Agt -> Agtr1/Agtr2
Apln -> Aplnr
Npy/Pyy/Ppy -> Npy1r group (Npy1r, Npy2r, Npy4r2, Npy5r, Gpr83)
Nps -> Npsr1
Fshb/Cga -> Fshr
Lhb/Cga -> Lhcgr
Tshb/Cga -> Tshr
Gpha2/Gphb5 -> Tshr
Melatonin -> Mtnr1a/Mtnr1b/Gpr50
1-Acyl-sn-glycerol 3-phosphate -> Lpar1/Lpar2/Lpar3
Ghrh -> Ghrhr
Pth/Pth2 -> Pth1r/Pth2r
Adcyap1 -> Adcyap1r1
Glycine -> Glra1 group (Glra1, Glra2, Glra3, Glrb)
beta-Alanine -> Glra1 group
Taurine -> Glra1 group
N-Arachidonyldopamine -> Trpv1
Nmb/Grp -> Nmbr/Grpr/Brs3
Kng1 -> Bdkrb2
C3 -> C3ar1
Bombesin -> Nmbr/Grpr/Brs3
Nts -> Ntsr1
Pomc/Penk/Pdyn -> Oprd1 group (Oprd1, Oprk1, Oprm1, Oprl1)
Morphine -> Oprd1 group
Endomorphin-1/Endomorphin-2 -> Oprd1 group
Prostaglandin D2 -> Ptgdr
Prostaglandin E2 -> Ptger1 group (Ptger1, Ptger2, Ptger3, Ptger4)
Sphingosine 1-phosphate/Sphinganine 1-phosphate -> S1pr1 group (S1pr1, S1pr3, S1pr2, S1pr4)
Leukotriene B4 -> Ltb4r/Ltb4r2
Sct -> Sctr
Vip -> Vipr1
N-Oleoyldopamine -> Trpv1
Anandamide -> Trpv1
Porphyrin -> Tspo2/Tspo
Palmitoylethanolamide -> Trpv1
C5 -> C5ar1
Cck -> Cckar/Cckbr
Lipoxin A4 -> Fpr1/100736001 [FPRL]
Oxt -> Oxtr
Sst/Cort -> Sstr1 group (Sstr1, Sstr2, Sstr3, Sstr5)
Hcrt -> Hcrtr1/Hcrtr2
Prostaglandin F2alpha -> Ptgfr
Prostaglandin I2 -> Ptgir
Thromboxane A2 -> Tbxa2r
Agt -> Mas1
Rln2 group (Rln2, Rln3, Insl3, Insl5) -> Rxfp1 group (Rxfp1, Rxfp2, Rxfp3, Rxfp4)
L-Glutamate/L-Aspartate/L-Cysteate -> Grm1 group (Grm1, Grm2, Grm3, Grm4, Grm5, Grm6, Grm7, Grm8)
Gh1 -> Ghr
Cortisol -> Nr3c1
Triiodothyronine/Thyroxine -> Thra/Thrb
Edn1/Edn2/Edn3 -> Ednra/Ednrb
Gal -> Galr1/Galr3
Spx -> Galr1/Galr3
Tac1/Tac4 -> Tacr1
Tac1 -> Tacr2
Tac3 -> Tacr3
Adenosine -> Adora1 group (Adora1, Adora2a, Adora2b, Adora3)
ATP/UTP/ADP -> P2ry2 group (P2ry2, P2ry1, P2ry4, P2ry6, Lpar6, Gpr35, P2ry14, P2ry13, 100736121 [P2RY10])
Leukotriene C4/Leukotriene D4/Leukotriene E4 -> Cysltr1/Cysltr2
4-Aminobutanoate -> Gabbr1/Gabbr2/Gpr156
Lep -> Lepr
Prlrp2/100716511 [PRL]/111754958 [PRL] -> Prlr
Progesterone -> Pgrmc1/Pgrmc2
Progesterone -> Paqr9
Progesterone -> Pgrmc1/Pgrmc2

Genes
100379576: trypsinogen preproprotein [K01312; EC 3.4.21.4]
F2 (100725988): prothrombin isoform X3 [K01313; EC 3.4.21.5]
Plg (100725098): plasminogen [K01315; EC 3.4.21.7]
100733338: cathepsin G-like [K01319; EC 3.4.21.20]
100733619: LOW QUALITY PROTEIN: cathepsin G [K01319; EC 3.4.21.20]
101788102: granzyme B(G,H)-like [K01319; EC 3.4.21.20]
Gzma (100726756): granzyme A isoform X2 [K01352; EC 3.4.21.78]
100727037: granzyme A-like [K01352; EC 3.4.21.78]
Kng1 (100735583): kininogen-1 isoform X2 [K03898]
F2r (100719323): proteinase-activated receptor 1 [K03914]
Bdkrb2 (100135486): B2 bradykinin receptor [K03916]
C3 (100135462): complement C3 preproprotein [K03990]
C5 (100733000): complement C5 [K03994]
C3ar1 (100379246): C3a anaphylatoxin chemotactic receptor [K04009]
C5ar1 (100135489): C5a anaphylatoxin chemotactic receptor 1 [K04010]
Chrm1 (100728041): muscarinic acetylcholine receptor M1 [K04129]
Chrm2 (100715343): muscarinic acetylcholine receptor M2 [K04130]
Chrm3 (100379235): muscarinic acetylcholine receptor M3 [K04131]
Chrm4 (100714736): muscarinic acetylcholine receptor M4 [K04132]
Chrm5 (100379240): muscarinic acetylcholine receptor M5 [K04133]
Adra1a (100135474): alpha-1A adrenergic receptor [K04135]
Adra1b (100735480): alpha-1B adrenergic receptor [K04136]
Adra1d (100735770): alpha-1D adrenergic receptor [K04137]
Adra2a (100135475): adrenergic receptor alpha-2A [K04138]
Adra2b (100727868): adrenergic receptor alpha-2B [K04139]
Adra2c (101787589): adrenergic receptor alpha-2C [K04140]
Adrb1 (100379595): beta-1 adrenergic receptor [K04141]
Adrb2 (100722663): beta-2 adrenergic receptor [K04142]
Adrb3 (100135478): beta-3 adrenergic receptor [K04143]
Drd1 (100729180): D(1A) dopamine receptor [K04144]
Drd2 (100732584): D(2) dopamine receptor isoform X1 [K04145]
Drd3 (100716075): dopamine receptor D3 [K04146]
Drd4 (100733356): dopamine receptor D4 [K04147]
Hrh1 (100730517): histamine H1 receptor isoform X2 [K04149]
Hrh2 (100729734): histamine H2 receptor [K04150]
Hrh3 (100135541): histamine receptor H3 [K04151]
Hrh4 (100379272): histamine receptor H4 [K04152]
Htr1a (100301563): 5-hydroxytryptamine receptor 1 [K04153]
Htr1e (100379275): 5-hydroxytryptamine receptor 1 [K04153]
Htr1d (100379622): 5-hydroxytryptamine receptor 1 [K04153]
Htr1f (100716637): 5-hydroxytryptamine receptor 1 [K04153]
Htr1b (100717602): 5-hydroxytryptamine receptor 1 [K04153]
Htr2a (100135545): 5-hydroxytryptamine receptor 2A [K04157]
Htr2b (100135546): 5-hydroxytryptamine receptor 2B [K04157]
Htr2c (100169693): 5-hydroxytryptamine receptor 2C [K04157]
Htr4 (100135548): 5-hydroxytryptamine receptor 4 [K04160]
Htr5a (100379278): 5-hydroxytryptamine receptor 5A [K04161]
100715649: 5-hydroxytryptamine receptor 5B-like [K04161]
Htr6 (100723275): 5-hydroxytryptamine receptor 6 isoform X2 [K04162]
Htr7 (100135549): 5-hydroxytryptamine receptor 7 [K04163]
Agtr1 (100192325): type-1 angiotensin II receptor [K04166]
Agtr2 (100730813): angiotensin II receptor type 2 [K04167]
Nmbr (100718572): neuromedin B receptor [K04168]
Grpr (100734491): gastrin-releasing peptide receptor [K04169]
Brs3 (100135488): bombesin receptor subtype-3 [K04170]
Fpr1 (100712629): LOW QUALITY PROTEIN: fMet-Leu-Phe receptor [K04172]
100736001: N-formyl peptide receptor 2-like [K04173]
Aplnr (100714001): apelin receptor [K04174]
Cckar (100719593): cholecystokinin receptor type A [K04194]
Cckbr (100720322): gastrin/cholecystokinin type B receptor [K04195]
Ednra (100723122): LOW QUALITY PROTEIN: endothelin-1 receptor [K04197]
Ednrb (100725686): LOW QUALITY PROTEIN: endothelin receptor type B [K04198]
Mc2r (100135574): melanocortin 2 receptor [K04200]
Mc3r (100720674): melanocortin 3 receptor [K04201]
Mc4r (100379598): melanocortin 4 receptor [K04202]
Npy1r (100724720): neuropeptide Y receptor type 1 [K04204]
Npy2r (101789337): neuropeptide Y receptor type 2 [K04205]
Npy4r2 (100379602): neuropeptide Y receptor type 4 [K04206]
Npy5r (100379614): neuropeptide Y receptor type 5 [K04207]
Gpr83 (100715788): G protein-coupled receptor 83 [K04210]
Ntsr1 (100735331): neurotensin receptor type 1 [K04211]
Oprd1 (100733231): delta-type opioid receptor [K04213]
Oprk1 (100135587): kappa-type opioid receptor [K04214]
Oprm1 (100379267): mu-type opioid receptor [K04215]
Oprl1 (100135588): nociceptin receptor [K04216]
Sstr1 (100731850): somatostatin receptor 1 [K04217]
Sstr2 (100723875): somatostatin receptor 2 [K04218]
Sstr3 (100731199): somatostatin receptor 3 [K04219]
Sstr5 (100719553): somatostatin receptor 5 [K04221]
Tacr1 (100135626): substance-P receptor isoform long [K04222]
Tacr2 (100720631): substance-K receptor [K04223]
Tacr3 (100135627): neuromedin-K receptor [K04224]
Avpr1a (100733909): vasopressin V1a receptor isoform X1 [K04226]
Avpr1b (100717018): vasopressin V1b receptor [K04227]
Avpr2 (100712605): arginine vasopressin receptor 2 [K04228]
Oxtr (100721402): oxytocin receptor isoform X1 [K04229]
Galr1 (100730974): galanin receptor 1 [K04230]
Galr3 (100732575): galanin receptor 3 [K04232]
F2rl1 (100719602): coagulation factor II (thrombin) receptor-like 1 [K04234]
F2rl2 (106027785): coagulation factor II (thrombin) receptor-like 2 [K04235]
F2rl3 (100730527): proteinase-activated receptor 4 [K04236]
Hcrtr1 (100730642): hypocretin (orexin) receptor 1 [K04238]
Hcrtr2 (100733363): hypocretin (orexin) receptor 2 [K04239]
Npffr1 (100721440): neuropeptide FF receptor 1 [K04240]
Uts2r (100717445): urotensin 2 receptor [K04241]
Fshr (100135523): follicle stimulating hormone receptor [K04247]
Lhcgr (100731114): lutropin-choriogonadotropic hormone receptor [K04248]
Tshr (100721620): thyrotropin receptor [K04249]
Ptger1 (100719923): prostaglandin E2 receptor EP1 subtype [K04258]
Ptger2 (100730468): prostaglandin E2 receptor EP2 subtype isoform X1 [K04259]
Ptger3 (100719742): prostaglandin E2 receptor EP3 subtype [K04260]
Ptger4 (100192398): prostaglandin E2 receptor EP4 subtype [K04261]
Ptgfr (100735880): prostaglandin F2-alpha receptor [K04262]
Ptgir (100716797): prostacyclin receptor [K04263]
Tbxa2r (100717592): thromboxane A2 receptor [K04264]
Adora1 (100135472): adenosine receptor A1 [K04265]
Adora2a (100135473): adenosine receptor A2a [K04266]
Adora2b (100727842): adenosine receptor A2b [K04267]
Adora3 (100725432): adenosine receptor A3 [K04268]
P2ry2 (100730145): P2Y purinoceptor 2 [K04269]
P2ry1 (100135592): P2Y purinoceptor 1 [K04270]
P2ry4 (100716457): P2Y purinoceptor 4 [K04271]
P2ry6 (111753259): P2Y purinoceptor 6 [K04272]
Lpar6 (101787985): lysophosphatidic acid receptor 6 [K04273]
100736121: P2Y purinoceptor 10 [K04274]
Gpr35 (100733055): C-X-C chemokine receptor type 8 [K04276]
Cnr1 (100169690): cannabinoid receptor 1 [K04277]
Cnr2 (100721528): cannabinoid receptor 2 [K04278]
Ptafr (100720710): platelet-activating factor receptor [K04279]
Gnrhr (100135532): gonadotropin-releasing hormone receptor [K04280]
Trhr (100725810): thyrotropin-releasing hormone receptor [K04282]
100729898: thyrotropin-releasing hormone receptor-like [K04282]
Ghsr (100731433): growth hormone secretagogue receptor [K04284]
Mtnr1a (100720785): melatonin receptor type 1A [K04285]
Mtnr1b (100724092): melatonin receptor type 1B [K04286]
Gpr50 (106027332): G protein-coupled receptor 50 [K04287]
S1pr1 (100723228): sphingosine 1-phosphate receptor 1 [K04288]
Lpar1 (100715007): lysophosphatidic acid receptor 1 isoform X1 [K04289]
S1pr3 (100730680): sphingosine 1-phosphate receptor 3 [K04290]
Lpar2 (100719671): lysophosphatidic acid receptor 2 [K04291]
S1pr2 (100714153): sphingosine 1-phosphate receptor 2 [K04292]
S1pr4 (106026801): sphingosine 1-phosphate receptor 4 [K04293]
Lpar3 (100730869): lysophosphatidic acid receptor 3 [K04294]
Ltb4r (100379538): leukotriene B4 receptor 1 [K04296]
Ltb4r2 (100735016): leukotriene B4 receptor 2 [K04297]
P2ry14 (100719721): P2Y purinoceptor 14 [K04299]
Mas1 (100713268): proto-oncogene Mas [K04303]
Rxfp1 (100721183): relaxin family peptide receptor 1 [K04306]
Rxfp2 (100735686): relaxin family peptide receptor 2 [K04307]
Prlhr (100717991): prolactin releasing hormone receptor [K04314]
Mchr1 (100733698): melanin-concentrating hormone receptor 1 [K04320]
Cysltr1 (100135514): cysteinyl leukotriene receptor 1 [K04322]
Cysltr2 (100379529): cysteinyl leukotriene receptor 2 [K04323]
Ptgdr (100721994): prostaglandin D2 receptor [K04332]
Calcr (100135491): calcitonin receptor [K04576]
Calcrl (100727450): calcitonin receptor-like [K04577]
Crhr1 (100729987): corticotropin releasing hormone receptor 1 [K04578]
Crhr2 (100715306): corticotropin releasing hormone receptor 2 [K04579]
Gipr (100723242): gastric inhibitory polypeptide receptor [K04580]
Glp1r (100727047): glucagon-like peptide 1 receptor [K04581]
Glp2r (100735903): glucagon-like peptide 2 receptor [K04582]
Gcgr (100733098): glucagon receptor [K04583]
Ghrhr (100724291): growth hormone releasing hormone receptor [K04584]
Pth1r (100718340): parathyroid hormone receptor 1 [K04585]
Pth2r (100721354): parathyroid hormone receptor 2 [K04586]
Adcyap1r1 (100716157): pituitary adenylate cyclase-activating polypeptide type I receptor [K04587]
Sctr (100717882): secretin receptor [K04588]
Vipr1 (100735582): vasoactive intestinal peptide receptor 1 [K04589]
Grm1 (100730891): metabotropic glutamate receptor 1 [K04603]
Grm5 (100714109): metabotropic glutamate receptor 5 [K04604]
Grm2 (100720736): metabotropic glutamate receptor 2 [K04605]
Grm3 (100731837): metabotropic glutamate receptor 3 [K04606]
Grm4 (100727790): metabotropic glutamate receptor 4 [K04607]
Grm6 (100722389): metabotropic glutamate receptor 6 [K04608]
Grm7 (100715331): metabotropic glutamate receptor 7 isoform X1 [K04609]
Grm8 (100725321): LOW QUALITY PROTEIN: metabotropic glutamate receptor 8 [K04610]
Gabbr1 (100170763): gamma-aminobutyric acid type B receptor subunit 1 isoform X1 [K04615]
Gabbr2 (100170764): gamma-aminobutyric acid type B receptor subunit 2 [K04615]
Gpr156 (100714847): gamma-aminobutyric acid type B receptor-like [K04617]
Chrna1 (100729588): acetylcholine receptor subunit alpha [K04803]
Chrna2 (100734964): neuronal acetylcholine receptor subunit alpha-2 isoform X2 [K04804]
Chrna3 (100730977): neuronal acetylcholine receptor subunit alpha-3 [K04805]
Chrna4 (100716877): neuronal acetylcholine receptor subunit alpha-4 [K04806]
Chrna5 (106026166): LOW QUALITY PROTEIN: neuronal acetylcholine receptor subunit alpha-5 [K04807]
Chrna6 (100723150): neuronal acetylcholine receptor subunit alpha-6 isoform X1 [K04808]
Chrna7 (100720640): neuronal acetylcholine receptor subunit alpha-7 [K04809]
Chrna9 (100736216): LOW QUALITY PROTEIN: neuronal acetylcholine receptor subunit alpha-9 [K04810]
Chrna10 (100715946): neuronal acetylcholine receptor subunit alpha-10 [K04811]
Chrnb1 (100714100): acetylcholine receptor subunit beta isoform X1 [K04812]
100730761: LOW QUALITY PROTEIN: neuronal acetylcholine receptor subunit beta-2 [K04813]
Chrnb2 (100732966): neuronal acetylcholine receptor subunit beta-2 [K04813]
Chrnb3 (100723424): neuronal acetylcholine receptor subunit beta-3 [K04814]
Chrnb4 (100721209): neuronal acetylcholine receptor subunit beta-4 [K04815]
Chrnd (100733810): acetylcholine receptor subunit delta isoform X1 [K04816]
Chrne (100722702): acetylcholine receptor subunit epsilon isoform X8 [K04817]
Chrng (100733530): acetylcholine receptor subunit gamma [K04818]
Nmur1 (100726312): neuromedin U receptor 1 [K05052]
Nmur2 (100715572): neuromedin U receptor 2 [K05053]
Lepr (100725434): leptin receptor [K05062]
Ghr (100135527): growth hormone receptor [K05080]
Prlr (100722352): prolactin receptor [K05081]
Gabra2 (100720796): gamma-aminobutyric acid receptor subunit alpha-2 isoform X2 [K05175]
Gabra6 (100720891): gamma-aminobutyric acid receptor subunit alpha-6 isoform X1 [K05175]
Gabra4 (100721252): gamma-aminobutyric acid receptor subunit alpha-4 [K05175]
Gabra1 (100721626): gamma-aminobutyric acid receptor subunit alpha-1 [K05175]
Gabra3 (100725783): gamma-aminobutyric acid receptor subunit alpha-3 isoform X2 [K05175]
Gabra5 (100729411): gamma-aminobutyric acid receptor subunit alpha-5 [K05175]
Gabrb1 (100719515): gamma-aminobutyric acid receptor subunit beta-1 [K05181]
Gabrb2 (100720162): gamma-aminobutyric acid receptor subunit beta-2 isoform X1 [K05181]
Gabrb3 (100731340): gamma-aminobutyric acid receptor subunit beta-3 [K05181]
Gabrd (100735228): gamma-aminobutyric acid receptor subunit delta [K05184]
Gabre (100729952): gamma-aminobutyric acid receptor subunit epsilon [K05185]
Gabrg1 (100718407): gamma-aminobutyric acid receptor subunit gamma-1 [K05186]
Gabrg2 (100723005): gamma-aminobutyric acid receptor subunit gamma-2 isoform X1 [K05186]
Gabrg3 (100729690): gamma-aminobutyric acid receptor subunit gamma-3 [K05186]
Gabrp (100721816): gamma-aminobutyric acid receptor subunit pi [K05189]
Gabrr3 (100722225): gamma-aminobutyric acid receptor subunit rho-3 [K05190]
Gabrr1 (100734705): gamma-aminobutyric acid receptor subunit rho-1 isoform X1 [K05190]
Gabrr2 (100735541): gamma-aminobutyric acid receptor subunit rho-2 [K05190]
Gabrq (100729123): gamma-aminobutyric acid receptor subunit theta [K05192]
Glra1 (100271906): glycine receptor subunit alpha-1 isoform X1 [K05193]
Glra2 (100715097): glycine receptor subunit alpha-2 [K05194]
Glra3 (100726006): glycine receptor subunit alpha-3 isoform X2 [K05195]
Glrb (100727431): glycine receptor subunit beta isoform X1 [K05196]
Gria1 (100727046): glutamate receptor 1 isoform X1 [K05197]
Gria2 (100379153): glutamate receptor 2 isoform X3 [K05198]
Gria3 (100715497): LOW QUALITY PROTEIN: glutamate receptor 3 [K05199]
Gria4 (100728256): glutamate receptor 4 [K05200]
Grik1 (100735908): glutamate receptor ionotropic, kainate 1 [K05201]
Grik2 (100733104): glutamate receptor ionotropic, kainate 2 isoform X1 [K05202]
Grik3 (100730466): glutamate receptor ionotropic, kainate 3 [K05203]
Grik4 (100715810): glutamate receptor ionotropic, kainate 4 [K05204]
Grik5 (100712717): LOW QUALITY PROTEIN: glutamate receptor ionotropic, kainate 5 [K05205]
Grid1 (100724914): glutamate receptor ionotropic, delta-1 [K05206]
Grid2 (100735199): glutamate receptor ionotropic, delta-2 [K05207]
Grin1 (100301989): glutamate receptor ionotropic, NMDA 1 isoform X4 [K05208]
Grin2a (100727265): glutamate receptor ionotropic, NMDA 2A [K05209]
Grin2b (100731840): LOW QUALITY PROTEIN: glutamate receptor ionotropic, NMDA 2B [K05210]
Grin2c (100721967): LOW QUALITY PROTEIN: glutamate receptor ionotropic, NMDA 2C [K05211]
Grin2d (100731717): glutamate receptor ionotropic, NMDA 2D [K05212]
Grin3a (100721429): glutamate receptor ionotropic, NMDA 3A isoform X2 [K05213]
Grin3b (100726052): glutamate receptor ionotropic, NMDA 3B [K05214]
P2rx1 (100727772): P2X purinoceptor 1 [K05215]
P2rx2 (100135591): P2X purinoceptor 2 [K05216]
P2rx3 (100722959): P2X purinoceptor 3 [K05217]
P2rx4 (100716323): P2X purinoceptor 4 [K05218]
P2rx5 (100731287): P2X purinoceptor 5 [K05219]
P2rx7 (100379234): P2X purinoceptor 7 [K05220]
P2rx6 (100732430): P2X purinoceptor 6 isoform X1 [K05221]
Trpv1 (100135466): transient receptor potential cation channel subfamily V member 1 [K05222]
Nmb (100727248): neuromedin B [K05223]
Grp (100728828): gastrin-releasing peptide [K05224]
Apln (100732895): apelin [K05225]
Cck (100735029): cholecystokinin [K05226]
Edn3 (100733839): endothelin-3 [K05227]
Pomc (100720803): pro-opiomelanocortin [K05228]
Pmch (100718615): pro-melanin-concentrating hormone [K05229]
Npy (100724008): neuropeptide Y [K05232]
Pyy (100729891): peptide YY [K05233]
Ppy (100135605): pancreatic polypeptide [K05234]
Nts (100727527): neurotensin [K05235]
Sst (100730851): somatostatin [K05237]
Cort (106024962): cortistatin [K05238]
Tac1 (100713032): tachykinin 1 [K05239]
Tac3 (100715825): tachykinin 3 [K05240]
Tac4 (101787034): tachykinin 4 [K05241]
Avp (100716009): arginine vasopressin [K05242]
Oxt (100720178): oxytocin-neurophysin 1 [K05243]
Gal (101788019): galanin [K05244]
Hcrt (100717357): hypocretin (orexin) neuropeptide [K05246]
Npff (100730764): neuropeptide FF-amide peptide [K05247]
Uts2 (101788747): urotensin 2 [K05248]
Nmu (106028035): neuromedin U [K05249]
Fshb (100135522): follitropin subunit beta [K05250]
Tshb (100721947): thyrotropin subunit beta [K05251]
Gnrh1 (100135531): gonadotropin-releasing hormone [K05252]
Gnrh2p (101787136): gonadotropin-releasing hormone [K05252]
Trh (100717613): thyrotropin-releasing hormone [K05253]
Ghrl (100717245): ghrelin [K05254]
Crh (100719294): corticotropin-releasing hormone [K05256]
Gcg (100135526): glucagon [K05259]
Ghrh (100736008): growth hormone-releasing hormone [K05260]
Pth (100713626): parathyroid hormone [K05261]
Adcyap1 (100721631): pituitary adenylate cyclase-activating polypeptide [K05262]
Sct (100733638): secretin [K05263]
Vip (100735454): vasoactive intestinal peptide [K05264]
Mln (100379560): motilin [K05265]
Npbwr1 (100717350): neuropeptides B/W receptor 1 [K05268]
Prlh (111758162): prolactin-releasing peptide [K05269]
Lep (100716751): leptin [K05424]
Gh1 (100379559): growth hormone [K05438]
Prlrp2 (100499540): prolactin-like protein 2 precursor [K05439]
100716511: LOW QUALITY PROTEIN: prolactin-like [K05439]
111754958: prolactin-like [K05439]
Thra (100726737): thyroid hormone receptor alpha [K05547]
Tspo2 (100721262): translocator protein 2 isoform X1 [K05770, K28974]
Tspo (100722263): translocator protein [K05770]
Nr3c1 (100135583): glucocorticoid receptor [K05771]
Drd5 (100732538): D(1B) dopamine receptor [K05840]
Iapp (100135550): islet amyloid polypeptide [K08039]
Thrb (100721125): LOW QUALITY PROTEIN: thyroid hormone receptor beta [K08362]
Kiss1r (100725508): KISS1 receptor [K08374]
Npffr2 (100729252): neuropeptide FF receptor 2 [K08375]
Npsr1 (100727393): neuropeptide S receptor [K08376]
Npbwr2 (100714355): neuropeptides B/W receptor 2 [K08377]
P2ry13 (100720000): P2Y purinoceptor 13 [K08388]
Rxfp3 (100723455): relaxin family peptide receptor 3 [K08397]
Rxfp4 (100734928): relaxin family peptide receptor 4 [K08398]
Lhb (100379534): lutropin subunit beta [K08521]
Cga (100135499): glycoprotein hormones alpha chain [K08522]
Agt (100724950): angiotensinogen [K09821]
100715216: calcitonin [K12332]
Calcb (100715671): calcitonin [K12332]
Adm (100733203): adrenomedullin [K12333]
Pdyn (100135596): proenkephalin-B preproprotein [K15840]
Edn1 (100726197): endothelin-1 [K16366]
Edn2 (100714800): endothelin-2 [K16367]
Pgrmc1 (100724837): membrane-associated progesterone receptor component [K17278]
Pgrmc2 (100725330): membrane-associated progesterone receptor component [K17278]
Penk (100379621): proenkephalin-A preproprotein [K18832]
Rln2 (100722640): relaxin 1/2 [K21998]
Insl3 (100713622): insulin-like 3 [K21999]
Rln3 (100723633): relaxin 3 [K22000]
Insl5 (100720018): insulin-like 5 [K22001]
Kiss1 (100720081): metastasis-suppressor KiSS-1 [K23140]
Pth2 (100724546): tuberoinfundibular peptide of 39 residues [K23143]
Slurp1 (100720987): secreted Ly-6/uPAR-related protein 1 [K23681]
Slurp2 (100723197): secreted Ly-6/uPAR-related protein 2 [K23682]
Apela (106025576): apelin receptor early endogenous ligand [K25355]
Lypd6 (100725882): Ly-6/uPAR domain-containing protein 6 [K25367]
Lypd6b (100726436): Ly-6/uPAR domain-containing protein 6B [K25368]
Lynx1 (100722915): Ly-6/neurotoxin-like protein 1 [K25369]
Gpha2 (100721321): glycoprotein hormone alpha-2 [K25483]
Gphb5 (100725310): glycoprotein hormone beta-5 [K25484]
Nps (111754455): neuropeptide S [K25691]
Npvf (100714295): pro-FMRFamide-related neuropeptide VF [K25692]
Spx (100719970): spexin [K25694]
Paqr9 (111753260): membrane progestin receptor epsilon [K26170]
Ogfr (100718551): opioid growth factor receptor [K27951]
Ogfrl1 (100722305): opioid growth factor receptor [K27951]

Name of this pathway: Neuroactive ligand-receptor interaction - Cavia porcellus (domestic guinea pig)
KEGG pathway cpoc04080
Class: Environmental Information Processing > Signaling molecules and interaction
